# CKLF
Organism: Gallus gallus

Receptors in cell-cell communication lists:
- CCR4: listed by ConnectomeDB2025; inferred from the human pair; PMID 16137713